A KEGG organism pathway
Organism: Eptesicus fuscus (big brown bat) (Eukaryotes > Animals > Mammals > Chiroptera)
Genes are placed on KEGG's reference pathway by orthology. The organism may not use every step.

[Interactions and regulation (reference wiring, genes placed by orthology)]
BMP2/BMP4/BMP6 activates BMPR1A/BMPR1B/ACVR1.
BMPR1A/BMPR1B/ACVR1 activates SMAD1/SMAD5/SMAD9 by phosphorylation.
BMPR1A/BMPR1B/ACVR1 binds BMPR2/ACVR2A and the complex of HJV + NEO1.
INHBB activates BMPR1A/BMPR1B/ACVR1.
The complex of SMAD4 + SMAD1/SMAD5/SMAD9 induces expression of HAMP.
The complex of Fe3+ + 103299730 [TF]/103299737 [TF] activates TFRC.
TFRC activates the complex of TFR2 + HFE.
The complex of TFR2 + HFE binds HJV.
Fe3+ binds 103299730 [TF]/103299737 [TF].
NEO1 binds HJV.
RGMA/RGMB binds BMPR1A/BMPR1B/ACVR1.
SMAD1/SMAD5/SMAD9 activates SMAD4.
HFE binds TFR2.
GREM1/GREM2 inhibits BMP2 group (BMP2, BMP4, BMP5, BMP6, BMP7, BMP8A, BMP8B, GDF5, GDF6, GDF7, AMH).
BMP2 group activates BMPR2/AMHR2.
NBL1 inhibits BMP2 group.
CHRD inhibits BMP2 group.
BMP2/BMP4 activates BMPR1A/BMPR1B/ACVR1.
NOG inhibits BMP2 group.
BAMBI inhibits BMPR1A/BMPR1B/ACVR1.
The complex of SMAD4 + SMAD1/SMAD5/SMAD9 induces expression of ID1 group (ID1, ID2, ID3, ID4).
MAPK1/MAPK3 inhibits SMAD1/SMAD5/SMAD9 and SMAD3.
SMAD3 activates SMAD4.
TMEM53 inhibits SMAD1/SMAD5/SMAD9.
103292564 [LEMD3] inhibits SMAD1/SMAD5/SMAD9 and SMAD3.
THBS1 inhibits LTBP1.
LTBP1 inhibits TGFB1/TGFB2/TGFB3.
TGFB1/TGFB2/TGFB3 activates TGFBR2.
TGFBR2 activates RHOA/103295254 [RHOA] and PPP2R1B group (PPP2R1B, PPP2R1A, PPP2CB, 103286718 [PPP2C]).
PPP2R1B group activates RPS6KB2/RPS6KB1 by dephosphorylation.
RHOA/103295254 [RHOA] activates ROCK1.
DCN inhibits TGFB1/TGFB2/TGFB3.
IFNG indirectly activates SMAD6/SMAD7.
SMAD6/SMAD7 inhibits SMAD3 and SMAD1/SMAD5/SMAD9.
SMAD6/SMAD7 binds SMURF1/SMURF2.
SMURF1/SMURF2 inhibits the complex of TGFBR2 + TGFBR1.
TNF indirectly activates SMAD6/SMAD7.
BAMBI inhibits TGFBR1.
TGFBR1 activates SMAD3 by phosphorylation.
ZFYVE9/ZFYVE16 dissociates from SMAD3.
The complex of SMAD4 + SMAD3 activates the complex of TFDP1 + E2F4/E2F5 + RBL1.
The complex of TFDP1 + E2F4/E2F5 + RBL1 represses expression of MYC.
MYC inhibits CDKN2B.
The complex of 129149958 [SKP1]/129152067 [SKP1] + CUL1 + RBX1 inhibits SMAD3.
SKI binds the complex of NCOR1 + SKIL + HDAC1/HDAC2/103293384 [HDAC1_2] + SIN3A.
The complex of SKI + NCOR1 + SKIL + HDAC1/HDAC2/103293384 [HDAC1_2] + SIN3A inhibits SMAD4.
FMOD inhibits TGFB1/TGFB2/TGFB3.
EMP3 binds TGFBR2.
LRRC32/NRROS activates TGFB1/TGFB2/TGFB3 by binding.
TGIF1/TGIF2 inhibits SMAD3.
The complex of SP1 + CREBBP/EP300 induces expression of CDKN2B.
FST inhibits INHBA group (INHBA, INHBB, INHBC, INHBE).
INHBA group activates ACVR2A/ACVR2B.
INHBA group inhibits TGFB1/TGFB2/TGFB3 and NODAL.
NODAL activates ACVR2A/ACVR2B.
103293523 [LEFTY]/114229945 [LEFTY] inhibits TGFB1/TGFB2/TGFB3 and NODAL.
IGSF1 inhibits ACVR1/ACVR1B.
ACVR1/ACVR1B activates SMAD3 by phosphorylation.
BAMBI inhibits ACVR1/ACVR1B.
ACVR1B/ACVR1C activates SMAD3 by phosphorylation.
The complex of SMAD4 + SMAD3 induces expression of PITX2.

[Genes]
129149958: S-phase kinase-associated protein 1 [K03094]
129152067: S-phase kinase-associated protein 1-like [K03094]
TNF (103300478): tumor necrosis factor isoform X1 [K03156]
CUL1 (103297252): cullin-1 isoform X1 [K03347]
PPP2R1B (103293769): serine/threonine-protein phosphatase 2A 65 kDa regulatory subunit A beta isoform isoform X1 [K03456]
PPP2R1A (103304255): serine/threonine-protein phosphatase 2A 65 kDa regulatory subunit A alpha isoform [K03456]
RBX1 (103288833): E3 ubiquitin-protein ligase RBX1 [K03868; EC 2.3.2.32]
MAPK1 (103287001): mitogen-activated protein kinase 1 isoform X1 [K04371; EC 2.7.11.24]
MAPK3 (103296283): mitogen-activated protein kinase 3 [K04371; EC 2.7.11.24]
MYC (103292358): myc proto-oncogene protein [K04377]
103286718: serine/threonine-protein phosphatase 2A catalytic subunit alpha isoform isoform X1 [K04382; EC 3.1.3.16]
PPP2CB (103290347): serine/threonine-protein phosphatase 2A catalytic subunit beta isoform isoform X1 [K04382; EC 3.1.3.16]
TGFBR2 (103297168): TGF-beta receptor type-2 [K04388; EC 2.7.11.30]
CREBBP (103286158): CREB-binding protein isoform X1 [K04498; EC 2.3.1.48]
EP300 (103288832): histone acetyltransferase p300 isoform X1 [K04498; EC 2.3.1.48]
SMAD4 (103292171): mothers against decapentaplegic homolog 4 isoform X1 [K04501]
103295254: transforming protein RhoA-like [K04513]
RHOA (103298865): transforming protein RhoA [K04513]
ROCK1 (103303158): rho-associated protein kinase 1 [K04514; EC 2.7.11.39]
NCOR1 (103299374): nuclear receptor corepressor 1 [K04650]
CHRD (103300677): chordin [K04657]
NOG (103291664): noggin [K04658]
DCN (103288055): decorin [K04660]
FST (103298066): follistatin [K04661]
BMP4 (103283730): bone morphogenetic protein 4 isoform X1 [K04662]
BMP5 (103298523): bone morphogenetic protein 5 isoform X1 [K04663]
GDF5 (103293340): growth/differentiation factor 5 [K04664]
AMH (103294271): muellerian-inhibiting factor [K04665]
NODAL (103289497): nodal homolog [K04666]
INHBA (103293947): inhibin beta A chain [K04667]
103293523: left-right determination factor 1 isoform X1 [K04668]
114229945: left-right determination factor 1-like [K04668]
ACVR2A (103283424): activin receptor type-2A isoform X1 [K04670; EC 2.7.11.30]
BMPR2 (103290608): bone morphogenetic protein receptor type-2 [K04671; EC 2.7.11.30]
AMHR2 (103285556): anti-Muellerian hormone type-2 receptor isoform X1 [K04672; EC 2.7.11.30]
BMPR1A (103292812): bone morphogenetic protein receptor type-1A [K04673; EC 2.7.11.30]
TGFBR1 (103286395): TGF-beta receptor type-1 isoform X1 [K04674; EC 2.7.11.30]
ACVR1 (103283391): activin receptor type-1 isoform X1 [K04675; EC 2.7.11.30]
SMAD1 (103288175): mothers against decapentaplegic homolog 1 [K04676]
SMAD6 (103283788): mothers against decapentaplegic homolog 6 [K04677]
SMURF1 (103287090): E3 ubiquitin-protein ligase SMURF1 isoform X1 [K04678; EC 2.3.2.26]
SMURF2 (103293129): E3 ubiquitin-protein ligase SMURF2 isoform X1 [K04678; EC 2.3.2.26]
ZFYVE9 (103284024): zinc finger FYVE domain-containing protein 9 [K04679]
ZFYVE16 (103305231): zinc finger FYVE domain-containing protein 16 [K04679]
ID1 (103285585): DNA-binding protein inhibitor ID-1 [K04680]
RBL1 (103293313): retinoblastoma-like protein 1 [K04681]
E2F4 (103284569): transcription factor E2F4 isoform X1 [K04682]
E2F5 (103303367): transcription factor E2F5 isoform X1 [K04682]
TFDP1 (103288210): transcription factor Dp-1 isoform X1 [K04683]
SP1 (103285347): transcription factor Sp1 isoform X1 [K04684]
CDKN2B (103297385): cyclin-dependent kinase 4 inhibitor B [K04685]
PITX2 (103293888): paired-like homeodomain transcription factor 2 [K04686]
IFNG (103292513): interferon gamma [K04687]
RPS6KB2 (103291072): ribosomal protein S6 kinase beta-2 [K04688; EC 2.7.11.1]
RPS6KB1 (103293178): ribosomal protein S6 kinase beta-1 isoform X1 [K04688; EC 2.7.11.1]
103293384: LOW QUALITY PROTEIN: histone deacetylase 1-like [K06067; EC 3.5.1.98]
HDAC1 (103300141): histone deacetylase 1 isoform X1 [K06067; EC 3.5.1.98]
HDAC2 (103303280): histone deacetylase 2 [K06067; EC 3.5.1.98]
TFRC (103298720): transferrin receptor protein 1 isoform X1 [K06503]
NEO1 (103302919): neogenin isoform X1 [K06766]
FBN1 (103287407): fibrillin 1 [K06825]
RGMB (103288750): RGM domain family member B [K06847]
FMOD (103297517): fibromodulin [K08121]
BAMBI (103294009): BMP and activin membrane-bound inhibitor homolog [K10162]
SIN3A (103300180): paired amphipathic helix protein Sin3a isoform X1 [K11644]
TGFB1 (103284692): transforming growth factor beta-1 proprotein [K13375]
TGFB2 (103293466): transforming growth factor beta-2 proprotein [K13376]
TGFB3 (103283554): transforming growth factor beta-3 proprotein [K13377]
ACVR1B (103285308): activin receptor type-1B isoform X1 [K13567; EC 2.7.11.30]
ACVR1C (103283392): activin receptor type-1C [K13568; EC 2.7.11.30]
BMPR1B (103287841): bone morphogenetic protein receptor type-1B [K13578; EC 2.7.11.30]
ACVR2B (103300309): activin receptor type-2B [K13596; EC 2.7.11.30]
103299730: serotransferrin-like [K14736]
103299737: inhibitor of carbonic anhydrase-like isoform X1 [K14736]
BMP6 (103298122): bone morphogenetic protein 6 [K16620]
BMP7 (103285769): bone morphogenetic protein 7 [K16621]
BMP8A (103304794): bone morphogenetic protein 8A [K16622]
BMP8B (114235008): bone morphogenetic protein 8B [K16622]
SMAD5 (103286485): mothers against decapentaplegic homolog 5 [K16790]
SMAD9 (103303301): mothers against decapentaplegic homolog 9 [K16791]
THBS1 (103287300): thrombospondin-1 [K16857]
ID2 (103305604): DNA-binding protein inhibitor ID2 [K17693]
ID3 (103291957): DNA-binding protein inhibitor ID3 [K17694]
ID4 (103290151): DNA-binding protein inhibitor ID4 [K17695]
SKIL (103286727): Ski-like protein [K18499]
TGIF1 (103302961): homeobox protein TGIF1 [K19383]
103292564: inner nuclear membrane protein Man1 isoform X1 [K19410]
TGIF2 (103293323): homeobox protein TGIF2 [K19553]
NBL1 (103291992): neuroblastoma suppressor of tumorigenicity 1 [K19558]
LTBP1 (103305478): latent-transforming growth factor beta-binding protein 1 isoform X7 [K19559]
SMAD7 (103292121): mothers against decapentaplegic homolog 7 isoform X1 [K19631]
GDF6 (103292380): growth/differentiation factor 6 [K20012]
GDF7 (103283161): growth/differentiation factor 7 [K20013]
BMP2 (103285662): bone morphogenetic protein 2 [K21283]
INHBB (103287790): inhibin beta B chain [K22687]
INHBC (103292459): inhibin beta C chain [K22688]
INHBE (103292460): inhibin beta E chain [K22689]
RGMA (103299618): repulsive guidance molecule A [K23096]
HJV (103296586): hemojuvelin [K23100]
HAMP (103284498): hepcidin [K23106]
GREM1 (103287278): gremlin [K23318]
GREM2 (103301619): gremlin [K23318]
THSD4 (103294988): thrombospondin type-1 domain-containing protein 4 isoform X1 [K23377]
SMAD3 (103283787): mothers against decapentaplegic homolog 3 [K23605]
TFR2 (103285990): transferrin receptor protein 2 [K23910]
IGSF1 (103297199): immunoglobulin superfamily member 1 [K26168]
EMP3 (103297668): epithelial membrane protein 3 [K26257]
LRRC32 (103293612): transforming growth factor beta activator LRRC32 [K26316]
NRROS (103303543): transforming growth factor beta activator LRRC33 [K26317]
SKI (103295280): Ski oncogene [K26503]
HFE (103291284): hereditary hemochromatosis protein [K26535]
TMEM53 (103294803): transmembrane protein 53 [K28359]

Name of this pathway: TGF-beta signaling pathway - Eptesicus fuscus (big brown bat)
KEGG pathway efus04350
Class: Environmental Information Processing > Signal transduction
